Sulfur metabolism - Phaeoacremonium minimum
KEGG pathway tmn00920
Organism: Phaeoacremonium minimum (Eukaryotes > Fungi > Ascomycetes > Sordariomycetes)
Derived from the reference map by orthology, which does not show that the pathway is active here.
Class: Metabolism > Energy metabolism

Assimilatory sulfate reduction, sulfate => H2S (module M00176, complete in this genome)
Step 1: Sulfate <=> Adenylyl sulfate. ATP + Sulfate <=> Diphosphate + Adenylyl sulfate (R00529, EC 2.7.7.4). Catalysed by sulfate adenylyltransferase: UCRPA7_5496.
Step 2: Adenylyl sulfate => 3'-Phosphoadenylyl sulfate. ATP + Adenylyl sulfate <=> ADP + 3'-Phosphoadenylyl sulfate (R00509, EC 2.7.1.25). Catalysed by adenylylsulfate kinase: UCRPA7_7583.
Step 3: 3'-Phosphoadenylyl sulfate => Sulfite. Thioredoxin + 3'-Phosphoadenylyl sulfate <=> Thioredoxin disulfide + Sulfite + Adenosine 3',5'-bisphosphate (R02021, EC 1.8.4.8). Catalysed by phosphoadenosine phosphosulfate reductase: UCRPA7_5477.
Step 4: Sulfite <=> Hydrogen sulfide. Hydrogen sulfide + 3 NADP+ + 3 H2O <=> Sulfite + 3 NADPH + 3 H+ (R00858, EC 1.8.1.2). Catalysed by sulfite reductase (NADPH) flavoprotein alpha-component: UCRPA7_741; sulfite reductase (NADPH) hemoprotein beta-component: UCRPA7_598.

Further reactions
* O-Acetyl-L-serine + Hydrogen sulfide => L-Cysteine. O-Acetyl-L-serine + Hydrogen sulfide <=> L-Cysteine + Acetate (R00897, EC 2.5.1.47). Catalysed by cysteine synthase: UCRPA7_2234, UCRPA7_3771; O-acetylhomoserine/O-acetylserine sulfhydrylase: UCRPA7_1483, UCRPA7_3207, UCRPA7_4442.
* Sulfate <=> Adenylyl sulfate. ADP + Sulfate <=> Orthophosphate + Adenylyl sulfate (R00530, EC 2.7.7.5). Catalysed by sulfate adenylyltransferase (ADP) / ATP adenylyltransferase: UCRPA7_2347.
* 3'-Phosphoadenylyl sulfate => Adenylyl sulfate. 3'-Phosphoadenylyl sulfate + H2O <=> Adenylyl sulfate + Orthophosphate (R00508, EC 3.1.3.7). Catalysed by 3'(2'), 5'-bisphosphate nucleotidase: UCRPA7_2724, UCRPA7_8141.
* Sulfite => Sulfate. Sulfite + Oxygen + H2O <=> Sulfate + Hydrogen peroxide (R00533, EC 1.8.3.1). Catalysed by sulfite oxidase: UCRPA7_2139, UCRPA7_7293.
* O-Succinyl-L-homoserine + Hydrogen sulfide => Succinate + L-Homocysteine. O-Succinyl-L-homoserine + Hydrogen sulfide <=> L-Homocysteine + Succinate (R01288, EC 2.5.1.48). Catalysed by cystathionine gamma-synthase: UCRPA7_1229, UCRPA7_1958.
* Hydrogen sulfide => S-Sulfanylglutathione. Hydrogen sulfide + Glutathione + Quinone <=> S-Sulfanylglutathione + Hydroquinone (R11929, EC 1.8.5.8). Catalysed by eukaryotic sulfide quinone oxidoreductase: UCRPA7_3713, UCRPA7_4975.
* Thiosulfate => Sulfite. Thiosulfate + Cyanide ion <=> Sulfite + Thiocyanate (R01931, EC 2.8.1.1). Catalysed by thiosulfate/3-mercaptopyruvate sulfurtransferase: UCRPA7_2107.
* L-Homoserine => O-Succinyl-L-homoserine. Succinyl-CoA + L-Homoserine <=> CoA + O-Succinyl-L-homoserine (R01777, EC 2.3.1.46). Catalysed by homoserine O-acetyltransferase/O-succinyltransferase: UCRPA7_1360.

Modules complete in this genome
* Assimilatory sulfate reduction, sulfate => H2S (M00176)
